Dimethylallyl diphosphate biosynthesis in Monilinia vaccinii-corymbosi

Class: Isoprenoid biosynthesis. Proteins placed by automatic annotation (unreviewed entries).

Sub-pathway: dimethylallyl diphosphate from isopentenyl diphosphate
Step 1 of 1: isopentenyl-diphosphate Delta-isomerase (EC 5.3.3.2). Genes: DSL72_003239 (A0A8A3P8U1)
  isopentenyl diphosphate = dimethylallyl diphosphate [RHEA:23284]
